L-alanine degradation via dehydrogenase pathway in Orlajensenia flava

Class: Amino-acid degradation. Proteins placed by automatic annotation (unreviewed entries).

Sub-pathway: NH(3) and pyruvate from L-alanine
Step 1 of 1: alanine dehydrogenase (EC 1.4.1.1). Genes: ald (E6C70_05995, A0A4S4FX44)
  L-alanine + NAD(+) + H2O = pyruvate + NH4(+) + NADH + H(+) [RHEA:18405]
